Propanoyl-CoA degradation in Nitratireductor arenosus

Class: Metabolic intermediate metabolism. Proteins placed by automatic annotation (unreviewed entries).

Sub-pathway: succinyl-CoA from propanoyl-CoA
Step 1 of 3: propionyl-CoA carboxylase (EC 6.4.1.3). Genes: GN330_16975 (A0A844QHK3)
  propanoyl-CoA + hydrogencarbonate + ATP = (S)-methylmalonyl-CoA + ADP + phosphate + H(+) [RHEA:23720]
